Organism: Botrytis cinerea B05.10. Proteins placed by automatic annotation (unreviewed entries).

Sub-pathway: L-tryptophan from chorismate
Step 4 of 5: indole-3-glycerol-phosphate synthase (EC 4.1.1.48); phosphoribosylanthranilate isomerase (EC 5.3.1.24); anthranilate synthase (EC 4.1.3.27). Genes: BCIN_05g06730 (A0A384JIN1)
  1-(2-carboxyphenylamino)-1-deoxy-D-ribulose 5-phosphate + H(+) = (1S,2R)-1-C-(indol-3-yl)glycerol 3-phosphate + CO2 + H2O [RHEA:23476]
  N-(5-phospho-beta-D-ribosyl)anthranilate = 1-(2-carboxyphenylamino)-1-deoxy-D-ribulose 5-phosphate [RHEA:21540]
  chorismate + L-glutamine = anthranilate + pyruvate + L-glutamate + H(+) [RHEA:21732]
Step 5 of 5: tryptophan synthase (EC 4.2.1.20). Genes: Bctrp5 (BCIN_04g03060, A0A384JEU2)
  (1S,2R)-1-C-(indol-3-yl)glycerol 3-phosphate + L-serine = D-glyceraldehyde 3-phosphate + L-tryptophan + H2O [RHEA:10532]

Not placed at a step:
Other members. Genes: Bctrp2 (BCIN_14g02360, A0A384K2K2)

Pathway: L-tryptophan biosynthesis (amino-acid biosynthesis) in Botrytis cinerea B05.10.
